Organism: Candidatus Cloacimonas acidaminovorans Evry, genome GCF_000146065.2 (Other_Bacteria); 3 of 11 orthologous groups of one pathway present.

- PrsA, Phosphoribosylpyrophosphate synthetase (COG0462; EC 2.7.6.1): CLOAM_RS07575 (WP_015425309.1, 315 aa)
  D-ribose 5-phosphate + ATP = 5-phospho-alpha-D-ribose 1-diphosphate + AMP + H(+)
- HisB1/GmhB, Histidinol phosphatase, HAD superfamily (COG0241; EC 3.1.3.15): CLOAM_RS05560 (WP_015424897.1, 196 aa)
  L-histidinol phosphate + H2O = L-histidinol + phosphate
- HIS2, Histidinol phosphatase, PHP family (COG1387; EC 3.1.3.15): CLOAM_RS04350 (WP_015424650.1, 246 aa)
  L-histidinol phosphate + H2O = L-histidinol + phosphate
Not found in this genome: HisG (COG0040), HisI2 (COG0140), HisI1 (COG0139), HisA (COG0106), HisF (COG0107), HisH (COG0118), HisB2 (COG0131), HisD (COG0141)

Pathway or system: Histidine biosynthesis.
